EMBL GEMs Ectothiorhodospira magna B7 7: Oxidative Phosphorylation
Organism: Ectothiorhodospira magna B7 7
16 reactions and 19 genes.
The model file names no subsystems; reactions are grouped by the subsystem or pathway that their identifiers have in BiGG, VMH, KEGG or MetaCyc, so a group may be only a fragment of its pathway.

- ATP [cytosol] + H2O [cytosol] + Calcium [extracellular space] → ADP [cytosol] + Calcium [cytosol] + H+ [cytosol] + Phosphate [cytosol]. Calcium transport via ABC system (EC 3.6.3.8), encoded by WP_090208212.1.
- 2 H+ [cytosol] + 0.5 O2 [cytosol] + Ubiquinol-8 [cytosol] → H2O [cytosol] + Ubiquinone-8 [cytosol] + 2 H+ [periplasm]. Cytochrome oxidase bd (ubiquinol-8: 2 protons) (periplasm), encoded by WP_090203716.1 and WP_090203864.1.
- Fumarate + Ubiquinol-8 → Ubiquinone-8 + Succinate in the cytosol. Fumarate reductase, encoded by WP_090206656.1 and WP_090206659.1 and WP_090206662.1 and WP_090206796.1.
- Ubiquinone-8 [cytosol] + D-Glucose [periplasm] + H2O [periplasm] → Ubiquinol-8 [cytosol] + D-Gluconate [periplasm] + H+ [periplasm]. Glucose dehydrogenase (ubiquinone-8 as acceptor) (periplasm), encoded by WP_090206156.1.
- H+ + Menaquinone 8 + NADH → Menaquinol 8 + NAD+ in the cytosol. NADH dehydrogenase (menaquinone-8 & 0 protons), encoded by WP_090206714.1 or WP_090208371.1.
- H+ + NADH + Ubiquinone-8 → NAD+ + Ubiquinol-8 in the cytosol. NADH dehydrogenase (ubiquinone-8 ), encoded by WP_090206714.1.
- H+ + Menaquinone 8 + NADPH → Menaquinol 8 + NADP+ in the cytosol. NADPH Quinone Reductase (Menaquinone-8), encoded by WP_090208371.1.
- NAD+ + NADPH → NADH + NADP+ in the cytosol. NAD transhydrogenase (EC 1.6.1.3), encoded by WP_050814270.1 and WP_090206012.1 and WP_090206016.1.
- 5 H+ + 3 NADH + Nitrite → 2 H2O + 3 NAD+ + Ammonium in the cytosol. Nitrite Reductase (NADH) (EC 1.7.1.4), no gene assigned.
- H+ + NADPH + Oxidized thioredoxin → NADP+ + Reduced thioredoxin in the cytosol. Thioredoxin reductase (NADPH) (EC 1.8.1.9), encoded by WP_090205873.1 or WP_090206732.1 or (WP_090202795.1 and WP_090206732.1).
- 0.5 O2 + 2 Ferrocytochrome c C42H53FeN8O6S2 → H2O + 2 Ferricytochrome c in the cytosol. CYO1b, no gene assigned.
- 2 H+ [cytosol] + Ubiquinol-8 [cytosol] + 2 Ferricytochrome c [cytosol] → Ubiquinone-8 [cytosol] + 2 H+ [periplasm] + 2 Ferrocytochrome c C42H53FeN8O6S2 [cytosol]. CYO1 KT, encoded by WP_090208019.1 and WP_090208022.1 and WP_090208172.1.
- 2-Demethylmenaquinol 8 [cytosol] + Dimethyl sulfoxide [periplasm] → 2-Demethylmenaquinone 8 [cytosol] + Dimethyl sulfide [periplasm] + H2O [periplasm]. Dimethyl sulfoxide reductase (Demethylmenaquinol 8) (periplasm), no gene assigned.
- 2-Demethylmenaquinone 8 + H+ + NADH → 2-Demethylmenaquinol 8 + NAD+ in the cytosol. NADH dehydrogenase (demethylmenaquinone-8 & 0 protons), encoded by WP_090206714.1.
- 2-Demethylmenaquinol 8 [cytosol] + Tetrathionate [periplasm] → 2-Demethylmenaquinone 8 [cytosol] + 2 H+ [periplasm] + 2 Thiosulfate [periplasm]. Tetrathionate Dehydrogenase Demethylmenaquinol 8 periplasm, no gene assigned.
- 2-Demethylmenaquinol 8 [cytosol] + H+ [periplasm] + Trimethylamine N-oxide [periplasm] → 2-Demethylmenaquinone 8 [cytosol] + H2O [periplasm] + Trimethylamine [periplasm]. Trimethylamine N-oxide reductase (demethylmenaquinol 8) (periplasm), no gene assigned.